# Ribosome - Herpetosiphon aurantiacus
KEGG pathway hau03010
Organism: Herpetosiphon aurantiacus (Prokaryotes > Bacteria > Chloroflexota > Herpetosiphon)
Projected from a reference pathway through KEGG orthologs, so not all of it need apply to this organism.
Class: Genetic Information Processing > Translation

Genes:
- Haur_R0019: 16S ribosomal RNA [K01977]
- Haur_R0028: 16S ribosomal RNA [K01977]
- Haur_R0040: 16S ribosomal RNA [K01977]
- Haur_R0047: 16S ribosomal RNA [K01977]
- Haur_R0059: 16S ribosomal RNA [K01977]
- Haur_R0020: 23S ribosomal RNA [K01980]
- Haur_R0029: 23S ribosomal RNA [K01980]
- Haur_R0039: 23S ribosomal RNA [K01980]
- Haur_R0046: 23S ribosomal RNA [K01980]
- Haur_R0056: 23S ribosomal RNA [K01980]
- Haur_R0021: 5S ribosomal RNA [K01985]
- Haur_R0030: 5S ribosomal RNA [K01985]
- Haur_R0038: 5S ribosomal RNA [K01985]
- Haur_R0045: 5S ribosomal RNA [K01985]
- Haur_R0055: 5S ribosomal RNA [K01985]
- Haur_0502: RNA binding S1 domain protein [K02945]
- Haur_3095: RNA binding S1 domain protein [K02945]
- Haur_3713: RNA binding S1 domain protein [K02945]
- Haur_4961: ribosomal protein S2 [K02967]
- Haur_4921: ribosomal protein S3 [K02982]
- Haur_4939: ribosomal protein S4 [K02986]
- Haur_4931: ribosomal protein S5 [K02988]
- Haur_4962: ribosomal protein S6 [K02990]
- Haur_3276: ribosomal protein S7 [K02992]
- Haur_4928: ribosomal protein S8 [K02994]
- Haur_4944: ribosomal protein S9 [K02996]
- Haur_4914: ribosomal protein S10 [K02946]
- Haur_4938: ribosomal protein S11 [K02948]
- Haur_3275: ribosomal protein S12 [K02950]
- Haur_4937: ribosomal protein S13 [K02952]
- Haur_4927: ribosomal protein S14 [K02954]
- Haur_3881: ribosomal protein S15 [K02956]
- Haur_4621: ribosomal protein S16 [K02959]
- Haur_4923: ribosomal protein S17 [K02961]
- Haur_4964: ribosomal protein S18 [K02963]
- Haur_4919: ribosomal protein S19 [K02965]
- Haur_0290: ribosomal protein S20 [K02968]
- Haur_2659: ribosomal protein S21 [K02970]
- Haur_0123: ribosomal protein L1 [K02863]
- Haur_4918: ribosomal protein L2 [K02886]
- Haur_4915: ribosomal protein L3 [K02906]
- Haur_4916: ribosomal protein L4/L1e [K02926]
- Haur_4926: ribosomal protein L5 [K02931]
- Haur_4929: ribosomal protein L6 [K02933]
- Haur_3528: ribosomal protein L9 [K02939]
- Haur_0140: ribosomal protein L10 [K02864]
- Haur_0122: ribosomal protein L11 [K02867]
- Haur_0141: ribosomal protein L7/L12 [K02935]
- Haur_0302: hypothetical protein [K02935]
- Haur_4943: ribosomal protein L13 [K02871]
- Haur_4924: ribosomal protein L14 [K02874]
- Haur_4933: ribosomal protein L15 [K02876]
- Haur_4922: ribosomal protein L16 [K02878]
- Haur_4941: ribosomal protein L17 [K02879]
- Haur_4930: ribosomal protein L18 [K02881]
- Haur_0226: ribosomal protein L19 [K02884]
- Haur_4638: ribosomal protein L20 [K02887]
- Haur_2670: ribosomal protein L21 [K02888]
- Haur_4920: ribosomal protein L22 [K02890]
- Haur_4917: Ribosomal protein L25/L23 [K02892]
- Haur_4925: ribosomal protein L24 [K02895]
- Haur_2547: ribosomal 5S rRNA E-loop binding protein Ctc/L25/TL5 [K02897]
- Haur_2669: ribosomal protein L27 [K02899]
- Haur_4932: ribosomal protein L30 [K02907]
- Haur_2668: ribosomal protein L31 [K02909]
- Haur_0743: ribosomal protein L32 [K02911]
- Haur_0119: ribosomal protein L33 [K02913]
- Haur_0767: ribosomal protein L34 [K02914]
